Protein lipoylation via endogenous pathway in Candidatus Accumulibacter cognatus

Class: Protein modification. Proteins placed by automatic annotation (unreviewed entries).

Sub-pathway: protein N(6)-(lipoyl)lysine from octanoyl-[acyl-carrier-protein]
Step 1 of 2: lipoyl(octanoyl) transferase (EC 2.3.1.181). Genes: lipB (AW06_000629, A0A080MC88)
  octanoyl-[ACP] + L-lysyl-[protein] = N(6)-octanoyl-L-lysyl-[protein] + holo-[ACP] + H(+) [RHEA:17665]
Step 2 of 2: lipoyl synthase (EC 2.8.1.8). Genes: lipA (AW06_000630, A0A080MAS5)
  [[Fe-S] cluster scaffold protein carrying a second [4Fe-4S](2+) cluster] + N(6)-octanoyl-L-lysyl-[protein] + 2 oxidized [2Fe-2S]-[ferredoxin] + 2 S-adenosyl-L-methionine + 4 H(+) = [[Fe-S] cluster scaffold protein] + N(6)-[(R)-dihydrolipoyl]-L-lysyl-[protein] + 4 Fe(3+) + 2 hydrogen sulfide + 2 5'-deoxyadenosine + 2 L-methionine + 2 reduced [2Fe-2S]-[ferredoxin] [RHEA:16585]
